RUNX1 regulates estrogen receptor mediated transcription

Organism: Bos taurus
Source: Reactome R-BTA-8931987; GO: regulation of intracellular estrogen receptor signaling pathway (GO:0033146)

Inferred computationally, by protein orthology, from the curated human pathway; names of forms and residue numbers follow that pathway's proteins.

Part of: Transcriptional regulation by RUNX1

Evidence (PubMed): 20547749, 22070544

Steps:

Reaction 1: RUNX1 binds ESR1
RUNX1:CBFB + ESR1 dimer:ESTG => RUNX1:CBFB:ESR1:estrogen
Location: nucleoplasm
Where:
  RUNX1:CBFB = complex of CBFB, A0A3Q1MAF6
  ESR1 dimer:ESTG = complex of ESR1 homodimer, 2 ESTG
  ESR1 homodimer = complex of 2 ESR1
  ESTG = estrogen
  RUNX1:CBFB:ESR1:estrogen = complex of RUNX1:CBFB, ESR1 dimer:ESTG
Evidence (PubMed): 20547749
Follows, from another pathway: CBFB binds RUNX1 (in Regulation of RUNX1 Expression and Activity); ESR dimerizes (in ESR-mediated signaling)

Participating genes (3): A0A3Q1MAF6, CBFB, ESR1